Transport, Outer Membrane in Brachybacterium nesterenkovii CIP104813
Subsystem of EMBL GEMs Brachybacterium nesterenkovii CIP104813, a genome-scale metabolic model of Brachybacterium nesterenkovii CIP104813. It holds 8 reactions and 1 gene.
The model file names no subsystems; reactions are grouped by the subsystem or pathway that their identifiers have in BiGG, VMH, KEGG or MetaCyc, so a group may be only a fragment of its pathway.

- 3-Oxoadipate [extracellular space] <-> 3-Oxoadipate [periplasm]. 3OXOADPt LPAREN ex RPAREN, no gene assigned.
- Arsenate [extracellular space] <-> Arsenate [periplasm]. Arsenate transporter (extracellular to periplasm), no gene assigned.
- Dodecanoate (n-C12:0) [extracellular space] -> Dodecanoate (n-C12:0) [periplasm]. Fatty acid (dodecanoate) transport via facilitated irreversible diffusion (extracellular to periplasm), no gene assigned.
- Fe-enterobactin [extracellular space] + H+ [periplasm] -> H+ [cytosol] + Fe-enterobactin [periplasm]. Fe-enterobactin transport via ton system (extracellular), no gene assigned.
- 4-Hydroxyphenylacetate [extracellular space] <-> 4-Hydroxyphenylacetate [periplasm]. 4-hydroxyphenylacetate transport via diffusion (extracellular to periplasm), encoded by WP_087101728.1.
- Protoheme [periplasm] -> Protoheme [extracellular space]. Protoheme transport irreversible out via diffusion (periplasm to extracellular), no gene assigned.
- H+ [periplasm] + Salmochelin-S4-Fe-III [extracellular space] -> H+ [cytosol] + Salmochelin-S4-Fe-III [periplasm]. Salmochelin S4 Fe III transport via ton system extracellular, no gene assigned.
- Tetradecanoate (n-C14:0) [extracellular space] -> Tetradecanoate (n-C14:0) [periplasm]. Tetradecanoate transport via facilitated irreversible diffusion (extracellular to periplasm), no gene assigned.